Organism: Bordetella genomosp. 10. Proteins placed by automatic annotation (unreviewed entries).

Sub-pathway: FAD from FMN
Step 1 of 1: FAD synthase (EC 2.7.7.2); riboflavin kinase (EC 2.7.1.26). Genes: CAL29_11160 (A0A261S9P3)
  FMN + ATP + H(+) = FAD + diphosphate [RHEA:17237]
  riboflavin + ATP = FMN + ADP + H(+) [RHEA:14357]

Pathway: FAD biosynthesis (cofactor biosynthesis) in Bordetella genomosp. 10.
